UMP biosynthesis via salvage pathway in Caulochytrium protostelioides

Class: Pyrimidine metabolism. Proteins placed by automatic annotation (unreviewed entries).

Sub-pathway: UMP from uridine
Step 1 of 1: uridine/cytidine kinase (EC 2.7.1.48). Genes: CXG81DRAFT_9250 (A0A4P9XDL2)
  uridine + ATP = UMP + ADP + H(+) [RHEA:16825]
  cytidine + ATP = CMP + ADP + H(+) [RHEA:24674]

Not placed at a step:
Other members. Genes: CXG81DRAFT_2022 (A0A4V1IV30)
